MapMan bin: Protein homeostasis > ubiquitin-proteasome system > 26S proteasome > 20S core particle > alpha-type components > component alpha type-7
Species: Ceratophyllum demersum
Database: MapMan bin assignment (PLAZA 5.0)
Identifier: 19.2.5.1.1.7
Parent bin: Protein homeostasis > ubiquitin-proteasome system > 26S proteasome > 20S core particle > alpha-type components

Genes assigned to this bin (1):
- CDE09G1132
